MapMan bin: RNA processing > pre-mRNA splicing > spliceosome-associated non-snRNP MOS4-associated complex (MAC) > associated components
Species: Glycine max
Database: MapMan bin assignment (PLAZA 5.0)
Identifier: 16.2.5.2
Parent bin: RNA processing > pre-mRNA splicing > spliceosome-associated non-snRNP MOS4-associated complex (MAC)
Child terms with annotated genes: RNA processing > pre-mRNA splicing > spliceosome-associated non-snRNP MOS4-associated complex (MAC) > associated components > component MAC5 (4); RNA processing > pre-mRNA splicing > spliceosome-associated non-snRNP MOS4-associated complex (MAC) > associated components > component Bud13 (1); RNA processing > pre-mRNA splicing > spliceosome-associated non-snRNP MOS4-associated complex (MAC) > associated components > component Prp17 (2); RNA processing > pre-mRNA splicing > spliceosome-associated non-snRNP MOS4-associated complex (MAC) > associated components > component SKIP/MAC6 (2); RNA processing > pre-mRNA splicing > spliceosome-associated non-snRNP MOS4-associated complex (MAC) > associated components > component MAC7 (2); RNA processing > pre-mRNA splicing > spliceosome-associated non-snRNP MOS4-associated complex (MAC) > associated components > component ISY1/MAC8 (3); RNA processing > pre-mRNA splicing > spliceosome-associated non-snRNP MOS4-associated complex (MAC) > associated components > component SYF1/MAC9 (2); RNA processing > pre-mRNA splicing > spliceosome-associated non-snRNP MOS4-associated complex (MAC) > associated components > component CRN/MAC10 (2); RNA processing > pre-mRNA splicing > spliceosome-associated non-snRNP MOS4-associated complex (MAC) > associated components > component SYF2 (2); RNA processing > pre-mRNA splicing > spliceosome-associated non-snRNP MOS4-associated complex (MAC) > associated components > component MOS2 (3); RNA processing > pre-mRNA splicing > spliceosome-associated non-snRNP MOS4-associated complex (MAC) > associated components > component Bud31 (3)

RNA processing > pre-mRNA splicing > spliceosome-associated non-snRNP MOS4-associated complex (MAC) > associated components > component MAC5 (4):
LOC100810440, LOC100779917, LOC100778975, LOC100789382

RNA processing > pre-mRNA splicing > spliceosome-associated non-snRNP MOS4-associated complex (MAC) > associated components > component Bud13 (1):
LOC100783213

RNA processing > pre-mRNA splicing > spliceosome-associated non-snRNP MOS4-associated complex (MAC) > associated components > component Prp17 (2):
- LOC100778138 (pre-mRNA-processing factor 17)
- LOC100816419 (pre-mRNA-processing factor 17)

RNA processing > pre-mRNA splicing > spliceosome-associated non-snRNP MOS4-associated complex (MAC) > associated components > component SKIP/MAC6 (2):
LOC100783576, LOC732608

RNA processing > pre-mRNA splicing > spliceosome-associated non-snRNP MOS4-associated complex (MAC) > associated components > component MAC7 (2):
- LOC100778665 (RNA helicase aquarius)
- LOC100807042 (RNA helicase aquarius)

RNA processing > pre-mRNA splicing > spliceosome-associated non-snRNP MOS4-associated complex (MAC) > associated components > component ISY1/MAC8 (3):
LOC100778539 LOC100783606 LOC100813312

RNA processing > pre-mRNA splicing > spliceosome-associated non-snRNP MOS4-associated complex (MAC) > associated components > component SYF1/MAC9 (2):
LOC100781026 LOC100810456

RNA processing > pre-mRNA splicing > spliceosome-associated non-snRNP MOS4-associated complex (MAC) > associated components > component CRN/MAC10 (2):
- LOC100791616 (crooked neck-like protein 1)
- LOC100811745 (crooked neck-like protein 1)

RNA processing > pre-mRNA splicing > spliceosome-associated non-snRNP MOS4-associated complex (MAC) > associated components > component SYF2 (2):
- LOC100787714 (pre-mRNA-splicing factor syf2-like)
- LOC100811651 (pre-mRNA-splicing factor syf2)

RNA processing > pre-mRNA splicing > spliceosome-associated non-snRNP MOS4-associated complex (MAC) > associated components > component MOS2 (3):
LOC100784934, LOC100784983, LOC100785211

RNA processing > pre-mRNA splicing > spliceosome-associated non-snRNP MOS4-associated complex (MAC) > associated components > component Bud31 (3):
- LOC100814888 (protein BUD31 homolog 2)
- LOC100527276 (G10 family protein)
- LOC100305597 (uncharacterized LOC100305597)
